A KEGG organism pathway
Organism: Weissella tructae WS08 (Prokaryotes > Bacteria > Bacilli > Weissella)
The steps and any description are KEGG's general ones. This genome's genes are matched to them by orthology.
Only part of this genome's gene assignments is listed here.

[Reaction sequence 1]
1) Tetrahydrofolate <=> 5,10-Methylenetetrahydrofolate. 5,10-Methylenetetrahydrofolate + Glycine + H2O <=> Tetrahydrofolate + L-Serine (R00945, EC 2.1.2.1). Catalysed by glycine hydroxymethyltransferase: WS08_1141.
2) 5,10-Methylenetetrahydrofolate <=> 5,10-Methenyltetrahydrofolate. 5,10-Methylenetetrahydrofolate + NADP+ <=> 5,10-Methenyltetrahydrofolate + NADPH (R01220, EC 1.5.1.5). Catalysed by methylenetetrahydrofolate dehydrogenase (NADP+) / methenyltetrahydrofolate cyclohydrolase: WS08_0906.
3) 5,10-Methenyltetrahydrofolate <=> 10-Formyltetrahydrofolate. 5,10-Methenyltetrahydrofolate + H2O <=> 10-Formyltetrahydrofolate + H+ (R01655, EC 3.5.4.9). Catalysed by methylenetetrahydrofolate dehydrogenase (NADP+) / methenyltetrahydrofolate cyclohydrolase: WS08_0906.
4) 10-Formyltetrahydrofolate <=> Tetrahydrofolate. Tetrahydrofolate + Formate + ATP <=> ADP + Orthophosphate + 10-Formyltetrahydrofolate (R00943, EC 6.3.4.3). Catalysed by formate--tetrahydrofolate ligase: WS08_0286, WS08_0675.

[Further reactions]
  L-Methionine => S-Adenosyl-L-methionine. Orthophosphate + Diphosphate + S-Adenosyl-L-methionine <=> ATP + L-Methionine + H2O (R00177, EC 2.5.1.6). Catalysed by S-adenosylmethionine synthetase: WS08_0027.
  5,10-Methylenetetrahydrofolate <=> Dihydrofolate. dUMP + 5,10-Methylenetetrahydrofolate <=> Dihydrofolate + dTMP (R02101, EC 2.1.1.45). Catalysed by thymidylate synthase: WS08_0231.
  Dihydrofolate <=> Tetrahydrofolate. Tetrahydrofolate + NAD+ <=> Dihydrofolate + NADH + H+ (R00936, EC 1.5.1.3). Catalysed by dihydrofolate reductase: WS08_0745.
  Dihydrofolate <=> Tetrahydrofolate. Tetrahydrofolate + NADP+ <=> Dihydrofolate + NADPH + H+ (R00939, EC 1.5.1.3). Catalysed by dihydrofolate reductase: WS08_0745.
  Folinic acid => 5,10-Methenyltetrahydrofolate. ATP + Folinic acid + H+ <=> ADP + Orthophosphate + 5,10-Methenyltetrahydrofolate (R02301, EC 6.3.3.2). Catalysed by 5-formyltetrahydrofolate cyclo-ligase: WS08_0998.
  5,10-Methenyltetrahydrofolate => Tetrahydrofolate. 5'-Phosphoribosylglycinamide + 5,10-Methenyltetrahydrofolate + H2O <=> 5'-Phosphoribosyl-N-formylglycinamide + Tetrahydrofolate (R04326, EC 2.1.2.2). Catalysed by phosphoribosylglycinamide formyltransferase 1: WS08_0678.
  10-Formyltetrahydrofolate <=> Tetrahydrofolate. 10-Formyltetrahydrofolate + 5'-Phosphoribosylglycinamide <=> Tetrahydrofolate + 5'-Phosphoribosyl-N-formylglycinamide (R04325, EC 2.1.2.2). Catalysed by phosphoribosylglycinamide formyltransferase 1: WS08_0678.
  10-Formyltetrahydrofolate <=> Tetrahydrofolate. 10-Formyltetrahydrofolate + 1-(5'-Phosphoribosyl)-5-amino-4-imidazolecarboxamide <=> Tetrahydrofolate + 1-(5'-Phosphoribosyl)-5-formamido-4-imidazolecarboxamide (R04560, EC 2.1.2.3). Catalysed by phosphoribosylaminoimidazolecarboxamide formyltransferase / IMP cyclohydrolase: WS08_0677.
  Folate => Tetrahydrofolate. Tetrahydrofolate + 2 NAD+ <=> Folate + 2 NADH + 2 H+ (R00937, EC 1.5.1.3). Catalysed by dihydrofolate reductase: WS08_0745.
  Folate => Tetrahydrofolate. Tetrahydrofolate + 2 NADP+ <=> Folate + 2 NADPH + 2 H+ (R00940, EC 1.5.1.3). Catalysed by dihydrofolate reductase: WS08_0745.
  Folate <=> Dihydrofolate. Dihydrofolate + NAD+ <=> Folate + NADH + H+ (R02235, EC 1.5.1.3). Catalysed by dihydrofolate reductase: WS08_0745.
  Folate <=> Dihydrofolate. Dihydrofolate + NADP+ <=> Folate + NADPH + H+ (R02236, EC 1.5.1.3). Catalysed by dihydrofolate reductase: WS08_0745.

[Other genes on the map]
  WS08_0655: Dihydrolipoyl dehydrogenase [K00382; EC 1.8.1.4]

The pathway described above: One carbon pool by folate - Weissella tructae WS08
KEGG pathway wce00670
Class: Metabolism > Metabolism of cofactors and vitamins

[Modules complete in this genome]
  C1-unit interconversion, prokaryotes (M00140)
